One subsystem of EMBL GEMs Collimonas pratensis Ter91, a genome-scale metabolic model of Collimonas pratensis Ter91: 3 reactions and 3 genes.
The model file names no subsystems; reactions are grouped by the subsystem or pathway that their identifiers have in BiGG, VMH, KEGG or MetaCyc, so a group may be only a fragment of its pathway.

reaction | equation | compartment | EC | gene rule | PMID
Acetoin dehydrogenase | NAD+ + R Acetoin -> H+ + NADH + Diacetyl | cytosol | 1.1.1.303 | WP_061942072.1 | -
Acetoin dehydrogenase | NADP+ + R Acetoin -> H+ + NADPH + Diacetyl | cytosol | - | WP_061942072.1 | -
HCO3 equilibration reaction | CO2 + H2O <-> H+ + Bicarbonate | cytosol | 4.2.1.1 | WP_061941966.1 or WP_061944232.1 (can also be spontaneous) | -

Subsystem: Butanoate metabolism